LPS lipid A biosynthesis in Helicobacter felis ATCC 49179

Class: Bacterial outer membrane biogenesis. Proteins placed by automatic annotation (unreviewed entries).

Member: glucosamine-1-phosphate N-acetyltransferase (EC 2.3.1.157); UDP-N-acetylglucosamine diphosphorylase (EC 2.7.7.23). Genes: glmU (Hfelis_12380, E7A9E5)
  alpha-D-glucosamine 1-phosphate + acetyl-CoA = N-acetyl-alpha-D-glucosamine 1-phosphate + CoA + H(+) [RHEA:13725]
  N-acetyl-alpha-D-glucosamine 1-phosphate + UTP + H(+) = UDP-N-acetyl-alpha-D-glucosamine + diphosphate [RHEA:13509]
Member: UDP-3-O-(3-hydroxymyristoyl)glucosamine N-acyltransferase (EC 2.3.1.191). Genes: lpxD (Hfelis_14050, E7AAB6)
  a UDP-3-O-[(3R)-3-hydroxyacyl]-alpha-D-glucosamine + a (3R)-hydroxyacyl-[ACP] = a UDP-2-N,3-O-bis[(3R)-3-hydroxyacyl]-alpha-D-glucosamine + holo-[ACP] + H(+) [RHEA:53836]
